LPS lipid A biosynthesis in Hydrogenispora ethanolica

Class: Bacterial outer membrane biogenesis. Proteins placed by automatic annotation (unreviewed entries).

Member: UDP-N-acetylglucosamine diphosphorylase (EC 2.7.7.23); glucosamine-1-phosphate N-acetyltransferase (EC 2.3.1.157). Genes: glmU (EDC14_1002102, A0A4R1SA22)
  N-acetyl-alpha-D-glucosamine 1-phosphate + UTP + H(+) = UDP-N-acetyl-alpha-D-glucosamine + diphosphate [RHEA:13509]
  alpha-D-glucosamine 1-phosphate + acetyl-CoA = N-acetyl-alpha-D-glucosamine 1-phosphate + CoA + H(+) [RHEA:13725]
Member: UDP-3-O-(3-hydroxymyristoyl)glucosamine N-acyltransferase (EC 2.3.1.191). Genes: lpxD (EDC14_102763, A0A4R1R9Z6), lpxD (EDC14_100436, A0A4R1S4B1)
  a UDP-3-O-[(3R)-3-hydroxyacyl]-alpha-D-glucosamine + a (3R)-hydroxyacyl-[ACP] = a UDP-2-N,3-O-bis[(3R)-3-hydroxyacyl]-alpha-D-glucosamine + holo-[ACP] + H(+) [RHEA:53836]
